L-histidine degradation into L-glutamate in Rufibacter hautae

Class: Amino-acid degradation. Proteins placed by automatic annotation (unreviewed entries).

Sub-pathway: N-formimidoyl-L-glutamate from L-histidine
Step 1 of 3: histidine ammonia-lyase (EC 4.3.1.3). Genes: hutH (FOA19_15130, A0A5B6TF97)
  L-histidine = trans-urocanate + NH4(+) [RHEA:21232]
Step 2 of 3: urocanate hydratase (EC 4.2.1.49). Genes: hutU (FOA19_21820, A0A5B6TAQ2)
  4-imidazolone-5-propanoate = trans-urocanate + H2O [RHEA:13101]

Sub-pathway: L-glutamate from N-formimidoyl-L-glutamate (hydrolase route)
Step 1 of 1: formimidoylglutamase (EC 3.5.3.8). Genes: hutG (FOA19_21830, A0A5B6TAW6)
  N-formimidoyl-L-glutamate + H2O = formamide + L-glutamate [RHEA:22492]
